Clusters of the STRING functional association network
Organism: Bremia lactucae

Enzyme-directed rRNA pseudouridine synthesis, and SpoU rRNA Methylase family: CCR75_006816, CCR75_000691, CCR75_007008, CCR75_008395, CCR75_008004, CCR75_001917, CCR75_005667, CCR75_004393, CCR75_002373, CCR75_001617, CCR75_006533, CCR75_002810, CCR75_007349, CCR75_009638, CCR75_004998, CCR75_006935, CCR75_001440, CCR75_006125, CCR75_009317, CCR75_003051, CCR75_005075
Mixed, incl. Enzyme-directed rRNA pseudouridine synthesis, and SpoU rRNA Methylase family: CCR75_006816, CCR75_000691, CCR75_007008, CCR75_008395, CCR75_001917, CCR75_004393, CCR75_002373, CCR75_001617, CCR75_007349, CCR75_004998, CCR75_006935, CCR75_001440, CCR75_006125, CCR75_009317, CCR75_003051, CCR75_005075
Mixed, incl. SpoU rRNA Methylase family, and Enzyme-directed rRNA pseudouridine synthesis: CCR75_007008, CCR75_008395, CCR75_004393, CCR75_002373, CCR75_001617, CCR75_007349, CCR75_006935, CCR75_006125, CCR75_009317, CCR75_005075
Mixed, incl. SpoU rRNA Methylase family, and Ferrous iron transport protein B: CCR75_008395, CCR75_004393, CCR75_001617, CCR75_006935, CCR75_006125
Mixed, incl. Protein kinase activity, and Protein present in Fab1, YOTB, Vac1, and EEA1: CCR75_006059, CCR75_001688, CCR75_004959, CCR75_002990, CCR75_000698, CCR75_006503, CCR75_005374, CCR75_001545, CCR75_002639, CCR75_008651, CCR75_008806, CCR75_003605, CCR75_007836, CCR75_001508, CCR75_005971, CCR75_004846, CCR75_000445, CCR75_008510, CCR75_006744, CCR75_002482, CCR75_007693, CCR75_000912, CCR75_009792, CCR75_002819, CCR75_000464, CCR75_001277, CCR75_008219, CCR75_001649, CCR75_000828, CCR75_002197, CCR75_002218, CCR75_001150, CCR75_000504, CCR75_005288, CCR75_002913, CCR75_005302, CCR75_003525, CCR75_001789, CCR75_004415, CCR75_009035, CCR75_001031, CCR75_008786, CCR75_004009, CCR75_003767, CCR75_004264, CCR75_008361, CCR75_003772, CCR75_000028, CCR75_000508, CCR75_009589, CCR75_001469, CCR75_003775, CCR75_005926, CCR75_005591
Endoplasmic reticulum vesicle transporter , and Ferrous iron transport protein B: CCR75_002733, CCR75_008687, CCR75_002869, CCR75_005260, CCR75_000372, CCR75_009524, CCR75_007037, CCR75_003629, CCR75_002620, CCR75_006345
Ferrous iron transport protein B, and Mitochondrial tRNA processing: CCR75_002733, CCR75_002869, CCR75_007037, CCR75_003629, CCR75_002620
Mixed, incl. Negative regulation of translation, and mRNA binding: CCR75_001376, CCR75_009727, CCR75_008424, CCR75_008057, CCR75_006757, CCR75_009587, CCR75_004039, CCR75_006756, CCR75_008054, CCR75_001716, CCR75_006191, CCR75_002045, CCR75_002313, CCR75_007536, CCR75_000541, CCR75_009251, CCR75_003368, CCR75_004504, CCR75_007868, CCR75_004593, CCR75_004752, CCR75_007882, CCR75_005009, CCR75_005008, CCR75_005448, CCR75_000821, CCR75_007063, CCR75_001863, CCR75_001219, CCR75_002179, CCR75_003862, CCR75_003153, CCR75_000765, CCR75_007859, CCR75_001001, CCR75_002669, CCR75_003267, CCR75_004743, CCR75_007941, CCR75_004742, CCR75_008751, CCR75_002970, CCR75_007610, CCR75_001985, CCR75_007611, CCR75_008844
Mixed, incl. TP53 regulates transcription of additional cell cycle genes whose exact role in the p53 pathway remain uncertain, and Nuclear-transcribed mRNA catabolic process, deadenylation-dependent decay: CCR75_001376, CCR75_009727, CCR75_008057, CCR75_009587, CCR75_004039, CCR75_006756, CCR75_008054, CCR75_001716, CCR75_002045, CCR75_002313, CCR75_007536, CCR75_004504, CCR75_007868, CCR75_004593, CCR75_004752, CCR75_007882, CCR75_005009, CCR75_005008, CCR75_005448, CCR75_000821, CCR75_001863, CCR75_001219, CCR75_002179, CCR75_003862, CCR75_007859, CCR75_001001, CCR75_002669, CCR75_003267, CCR75_004743, CCR75_007941, CCR75_004742, CCR75_008751, CCR75_002970
Mixed, incl. Protein kinase activity, and Domain present in phytochromes and cGMP-specific phosphodiesterases.: CCR75_006059, CCR75_001688, CCR75_004959, CCR75_002990, CCR75_000698, CCR75_006503, CCR75_001545, CCR75_008806, CCR75_003605, CCR75_007836, CCR75_001508, CCR75_005971, CCR75_004846, CCR75_000445, CCR75_008510, CCR75_006744, CCR75_002482, CCR75_007693, CCR75_000912, CCR75_009792, CCR75_002819, CCR75_001277, CCR75_008219, CCR75_001649, CCR75_000828, CCR75_002197, CCR75_002218, CCR75_001150, CCR75_000504, CCR75_005288, CCR75_002913, CCR75_005302, CCR75_003525, CCR75_001789, CCR75_004415, CCR75_001031, CCR75_008786, CCR75_004009, CCR75_003767, CCR75_004264, CCR75_008361, CCR75_003772, CCR75_000028, CCR75_000508, CCR75_009589, CCR75_001469, CCR75_003775, CCR75_005926
Mixed, incl. P-body, and Coenzyme A catabolic process: CCR75_008057, CCR75_004039, CCR75_008054, CCR75_001716, CCR75_002045, CCR75_004504, CCR75_007882, CCR75_005448, CCR75_000821, CCR75_002179, CCR75_007859, CCR75_001001, CCR75_002669, CCR75_004743, CCR75_004742
P-body, and Coenzyme A catabolic process: CCR75_008057, CCR75_004039, CCR75_001716, CCR75_002045, CCR75_004504, CCR75_007882, CCR75_000821, CCR75_002179, CCR75_007859, CCR75_002669
Deadenylation-independent decapping of nuclear-transcribed mRNA, and Pyridoxine metabolic process: CCR75_008057, CCR75_004039, CCR75_002045, CCR75_004504, CCR75_007882
Mostly uncharacterized, incl. Non-membrane spanning protein tyrosine kinase activity, and Protein kinase domain: CCR75_001688, CCR75_004959, CCR75_002990, CCR75_000698, CCR75_006503, CCR75_001545, CCR75_007836, CCR75_001508, CCR75_004846, CCR75_000445, CCR75_008510, CCR75_002482, CCR75_007693, CCR75_000912, CCR75_009792, CCR75_008219, CCR75_001649, CCR75_000828, CCR75_002218, CCR75_001150, CCR75_000504, CCR75_005288, CCR75_002913, CCR75_005302, CCR75_003525, CCR75_004415, CCR75_001031, CCR75_008786, CCR75_003767, CCR75_004264, CCR75_008361, CCR75_003772, CCR75_000028, CCR75_000508, CCR75_009589, CCR75_001469, CCR75_003775, CCR75_005926
TP53 regulates transcription of additional cell cycle genes whose exact role in the p53 pathway remain uncertain, and poly(A)-specific ribonuclease activity: CCR75_001376, CCR75_009587, CCR75_006756, CCR75_002313, CCR75_007536, CCR75_007868, CCR75_004593, CCR75_005009, CCR75_005008, CCR75_003862, CCR75_003267, CCR75_007941
CCR4-NOT core complex: CCR75_001376, CCR75_009587, CCR75_007536, CCR75_004593, CCR75_005008
Mostly uncharacterized, incl. Non-membrane spanning protein tyrosine kinase activity, and Transmembrane signaling receptor activity: CCR75_001688, CCR75_004959, CCR75_002990, CCR75_000698, CCR75_006503, CCR75_001545, CCR75_007836, CCR75_001508, CCR75_004846, CCR75_008510, CCR75_007693, CCR75_000912, CCR75_009792, CCR75_008219, CCR75_001649, CCR75_000828, CCR75_002218, CCR75_001150, CCR75_000504, CCR75_002913, CCR75_005302, CCR75_003525, CCR75_001031, CCR75_008786, CCR75_004264, CCR75_008361, CCR75_003772, CCR75_000028, CCR75_000508, CCR75_001469, CCR75_003775, CCR75_005926
Domain in the RNA-binding Lupus La protein, and Nuclear transport factor 2 (NTF2) domain: CCR75_008424, CCR75_006757, CCR75_009251, CCR75_003153, CCR75_000765
Mostly uncharacterized, incl. Non-membrane spanning protein tyrosine kinase activity, and Transmembrane signaling receptor activity: CCR75_004959, CCR75_002990, CCR75_000698, CCR75_006503, CCR75_001545, CCR75_001508, CCR75_004846, CCR75_008510, CCR75_007693, CCR75_000912, CCR75_009792, CCR75_008219, CCR75_001649, CCR75_000828, CCR75_002218, CCR75_001150, CCR75_000504, CCR75_005302, CCR75_003525, CCR75_001031, CCR75_008786, CCR75_004264, CCR75_003772, CCR75_000028, CCR75_000508, CCR75_001469
Rescue of stalled ribosome, and Sec63 Brl domain: CCR75_009651, CCR75_007125, CCR75_007850, CCR75_003208, CCR75_008617
tRNA wobble uridine modification, and Peptidyl-histidine modification: CCR75_004792, CCR75_004905, CCR75_009713, CCR75_001873, CCR75_007663, CCR75_003808, CCR75_005270, CCR75_003447, CCR75_005664, CCR75_000943, CCR75_002852, CCR75_003929, CCR75_000385, CCR75_006588, CCR75_004640, CCR75_001781, CCR75_003160, CCR75_003669, CCR75_003161, CCR75_003167, CCR75_009136, CCR75_003158, CCR75_007427, CCR75_007655, CCR75_007817
tRNA wobble uridine modification: CCR75_001873, CCR75_003808, CCR75_005270, CCR75_000943, CCR75_002852, CCR75_006588, CCR75_003160, CCR75_003669, CCR75_003167, CCR75_003158, CCR75_007655
Mixed, incl. Non-membrane spanning protein tyrosine kinase activity, and Transmembrane signaling receptor activity: CCR75_002990, CCR75_000698, CCR75_006503, CCR75_001508, CCR75_004846, CCR75_008510, CCR75_007693, CCR75_000912, CCR75_009792, CCR75_001649, CCR75_000828, CCR75_002218, CCR75_001150, CCR75_000504, CCR75_001031, CCR75_008786, CCR75_004264, CCR75_003772, CCR75_000028, CCR75_000508
Elongator holoenzyme complex: CCR75_001873, CCR75_003808, CCR75_005270, CCR75_000943, CCR75_002852, CCR75_007655
Peptidyl-histidine modification, and Endoribonuclease L-PSP: CCR75_004792, CCR75_004905, CCR75_009713, CCR75_007663, CCR75_003447, CCR75_005664, CCR75_003929, CCR75_001781, CCR75_009136, CCR75_007427, CCR75_007817
Peptidyl-histidine modification, and Elongation factor: CCR75_004792, CCR75_004905, CCR75_007663, CCR75_005664, CCR75_003929, CCR75_007427
Mixed, incl. Non-membrane spanning protein tyrosine kinase activity, and Radical SAM superfamily: CCR75_006503, CCR75_001508, CCR75_004846, CCR75_007693, CCR75_009792, CCR75_001649, CCR75_000828, CCR75_002218, CCR75_001150, CCR75_008786, CCR75_004264, CCR75_003772
Mixed, incl. mRNA 3-end processing, and Biosynthesis of unsaturated fatty acids: CCR75_004018, CCR75_001549, CCR75_000687, CCR75_002638, CCR75_004890, CCR75_001809, CCR75_002455, CCR75_004839, CCR75_007491, CCR75_007330, CCR75_006923, CCR75_000092, CCR75_006007, CCR75_002171, CCR75_008091, CCR75_004514, CCR75_007441, CCR75_005382, CCR75_008101, CCR75_005669, CCR75_000132, CCR75_005556, CCR75_004586, CCR75_009356, CCR75_003930, CCR75_007641, CCR75_007637, CCR75_003204, CCR75_007639, CCR75_001645, CCR75_005301, CCR75_005106, CCR75_002780, CCR75_003485, CCR75_006593, CCR75_001104, CCR75_004691, CCR75_002667, CCR75_001017, CCR75_008295, CCR75_009238, CCR75_008385, CCR75_008139, CCR75_004431, CCR75_003769, CCR75_006670, CCR75_007277, CCR75_003718, CCR75_003380, CCR75_003627, CCR75_007800, CCR75_003630, CCR75_002593, CCR75_006693, CCR75_003309, CCR75_003036, CCR75_001446
Mixed, incl. Biosynthesis of unsaturated fatty acids, and snRNA processing: CCR75_004018, CCR75_001549, CCR75_002638, CCR75_004890, CCR75_002455, CCR75_004839, CCR75_007491, CCR75_007330, CCR75_006923, CCR75_000092, CCR75_002171, CCR75_004514, CCR75_007441, CCR75_008101, CCR75_005556, CCR75_004586, CCR75_009356, CCR75_007641, CCR75_007637, CCR75_003204, CCR75_007639, CCR75_001645, CCR75_005301, CCR75_001104, CCR75_004691, CCR75_001017, CCR75_008385, CCR75_008139, CCR75_007800, CCR75_002593, CCR75_006693, CCR75_003036
Mixed, incl. snRNA processing, and Fatty acid desaturase: CCR75_004018, CCR75_001549, CCR75_002638, CCR75_004890, CCR75_002455, CCR75_000092, CCR75_002171, CCR75_004514, CCR75_008101, CCR75_005556, CCR75_004586, CCR75_007641, CCR75_007637, CCR75_007639, CCR75_005301, CCR75_001104, CCR75_001017, CCR75_008385, CCR75_008139, CCR75_002593
Mixed, incl. snRNA processing, and Enzyme-linked receptor protein signaling pathway: CCR75_004018, CCR75_001549, CCR75_002638, CCR75_002455, CCR75_000092, CCR75_004514, CCR75_005556, CCR75_004586, CCR75_007641, CCR75_007639, CCR75_005301, CCR75_001104, CCR75_001017, CCR75_008385, CCR75_002593
Integrator complex, and Response to ionizing radiation: CCR75_004018, CCR75_001549, CCR75_002638, CCR75_002455, CCR75_000092, CCR75_004514, CCR75_005556, CCR75_004586, CCR75_008385, CCR75_002593
Integrator complex, and Beta-Casp domain: CCR75_001549, CCR75_002638, CCR75_000092, CCR75_004514, CCR75_005556
Non-membrane spanning protein tyrosine kinase activity, and Radical SAM superfamily: CCR75_009792, CCR75_001649, CCR75_002218, CCR75_001150, CCR75_004264
Synthesis of very long-chain fatty acyl-CoAs: CCR75_007330, CCR75_006923, CCR75_007441, CCR75_004691, CCR75_003036
mRNA 3-end processing, and Domain present in proteins, which are involved in regulation of nuclear pre-mRNA: CCR75_000687, CCR75_001809, CCR75_006007, CCR75_008091, CCR75_005382, CCR75_005669, CCR75_000132, CCR75_003930, CCR75_005106, CCR75_002780, CCR75_003485, CCR75_006593, CCR75_002667, CCR75_008295, CCR75_009238, CCR75_004431, CCR75_003769, CCR75_006670, CCR75_007277, CCR75_003718, CCR75_003380, CCR75_003627, CCR75_003630, CCR75_003309, CCR75_001446
mRNA 3-end processing, and YT521-B-like domain: CCR75_001809, CCR75_006007, CCR75_008091, CCR75_005669, CCR75_003930, CCR75_005106, CCR75_002780, CCR75_003485, CCR75_006593, CCR75_002667, CCR75_009238, CCR75_004431, CCR75_006670, CCR75_007277, CCR75_003380, CCR75_003627, CCR75_003309, CCR75_001446
Mixed, incl. mRNA cleavage and polyadenylation specificity factor complex, and YT521-B-like domain: CCR75_006007, CCR75_008091, CCR75_005669, CCR75_003930, CCR75_003485, CCR75_006593, CCR75_009238, CCR75_007277, CCR75_003380, CCR75_003309, CCR75_001446
mRNA cleavage and polyadenylation specificity factor complex, and YT521-B-like domain: CCR75_005669, CCR75_003930, CCR75_003485, CCR75_006593, CCR75_009238, CCR75_003380
Domain present in proteins, which are involved in regulation of nuclear pre-mRNA, and AAA domain: CCR75_000687, CCR75_005382, CCR75_000132, CCR75_008295, CCR75_003769, CCR75_003718
